Pentose phosphate pathway in Spongiibacter nanhainus

Class: Carbohydrate degradation. Proteins placed by automatic annotation (unreviewed entries).

Sub-pathway: D-ribose 5-phosphate from D-ribulose 5-phosphate (non-oxidative stage)
Step 1 of 1: ribose-5-phosphate isomerase (EC 5.3.1.6). Genes: rpiA (I6N98_17245, A0A7T4R0K6)
  aldehydo-D-ribose 5-phosphate = D-ribulose 5-phosphate [RHEA:14657]

Sub-pathway: D-glyceraldehyde 3-phosphate and beta-D-fructose 6-phosphate from D-ribose 5-phosphate and D-xylulose 5-phosphate (non-oxidative stage)
Step 2 of 3: transaldolase (EC 2.2.1.2). Genes: tal (I6N98_07045, A0A7T4R352)
  D-sedoheptulose 7-phosphate + D-glyceraldehyde 3-phosphate = D-erythrose 4-phosphate + beta-D-fructose 6-phosphate [RHEA:17053]

Sub-pathway: D-ribulose 5-phosphate from D-glucose 6-phosphate (oxidative stage)
Step 1 of 3: glucose-6-phosphate dehydrogenase (NADP(+)) (EC 1.1.1.49); glucose-6-phosphate dehydrogenase [NAD(P)(+)] (EC 1.1.1.363). Genes: zwf (I6N98_11485, A0A7T4UNX2)
  D-glucose 6-phosphate + NADP(+) = 6-phospho-D-glucono-1,5-lactone + NADPH + H(+) [RHEA:15841]
Step 2 of 3: 6-phosphogluconolactonase (EC 3.1.1.31). Genes: pgl (I6N98_11480, A0A7T4UNW7)
  6-phospho-D-glucono-1,5-lactone + H2O = 6-phospho-D-gluconate + H(+) [RHEA:12556]
